One subsystem of EMBL GEMs Gordonia bronchialis DSM 43247, a genome-scale metabolic model of Gordonia bronchialis DSM 43247: 3 reactions and 4 genes.
The model file names no subsystems; reactions are grouped by the subsystem or pathway that their identifiers have in BiGG, VMH, KEGG or MetaCyc, so a group may be only a fragment of its pathway.

1. Amidase, EC 3.5.1.4
   H2O + Acetamide => Acetate + Ammonium  (cytosol)
   Genes: WP_012833754.1 or WP_012836177.1

2. Choline dehydrogenase, EC 1.1.1.1
   Choline + NAD+ => Betaine aldehyde + H+ + NADH  (cytosol)
   Genes: WP_012835455.1

3. D amino acid oxidase, EC 1.4.3.3
   D-Alanine + H2O + O2 => Hydrogen peroxide + Ammonium + Pyruvate  (cytosol)
   Genes: WP_041920811.1

Genes: WP_012833754.1, WP_012836177.1, WP_012835455.1, WP_041920811.1

Subsystem: Other Amino Acid Metabolism